Lysine metabolism in Streptococcus mitis ATCC 6249
Subsystem of AGORA2 Streptococcus mitis ATCC 6249, a genome-scale metabolic model of Streptococcus mitis ATCC 6249, version 2.01. It holds 10 reactions and 14 genes.

- N2-Acetyl-L-aminoadipyl-delta-phosphate + NADPH → N2-Acetyl-L-aminoadipate semialdehyde + NADP+ + phosphate in the cytosol. Lysine biosynthesis AAA pathway 2/AcetylCoA to Lysine, encoded by HMPREF8571_RS07015 or WP_000542459.1.
- H2O + Lysopine + NADP+ ⇌ H+ + L-lysine + NADPH + Pyruvate in the cytosol. N2-(D-1-carboxylethyl)-L-lysine:NADP+ oxidoreductase (L-lysine-forming), encoded by WP_000689666.1 or HMPREF8571_RS06110.
- H+ + L-lysine → 1,5-Diaminopentane + CO2 in the cytosol. lysine decarboxylase (EC 4.1.1.18), encoded by WP_000732153.1 or HMPREF8571_RS07145.
- L-Aspartate 4-semialdehyde + Pyruvate ⇌ 4-hydroxy-tetrahydrodipicolinate + H2O + H+ in the cytosol. 4-hydroxy-tetrahydrodipicolinate synthase, encoded by 864567.3.1172.peg.
- 4-hydroxy-tetrahydrodipicolinate + H+ + NADH ⇌ H2O + NAD+ + 2,3,4,5-Tetrahydrodipicolinate in the cytosol. 4-hydroxy-tetrahydrodipicolinate reductase, encoded by 864567.3.1555.peg.
- L-glutamate + H2O + H+ + 2,3,4,5-Tetrahydrodipicolinate → LL-2,6-Diaminoheptanedioate + 2-Oxoglutarate in the cytosol. L,L-diaminopimelate aminotransferase (irreversible), encoded by 864567.3.114.peg.
- 2-Oxoglutarate + N6-Acetyl-LL-2,6-diaminoheptanedioate ⇌ N Acetyl L 2 amino 6 oxopimelate + L-glutamate in the cytosol. Acetyl-L,L-diaminopimelate aminotransferase (EC 2.6.1.-), encoded by 864567.3.115.peg.
- H2O + NAD+ + L-saccharopinate(1-) ⇌ L-allysine + L-glutamate + H+ + NADH in the cytosol. N6-(L-1,3-Dicarboxypropyl)-L-lysine:NAD+ oxidoreductase, encoded by WP_000088769.1.
- H2O + N6-Acetyl-LL-2,6-diaminoheptanedioate → LL-2,6-Diaminoheptanedioate + Acetate in the cytosol. N-acetyl-L,L-diaminopimelate deacetylase irreversible, encoded by HMPREF8571_RS02580.
- meso-2,6-Diaminoheptanedioate + H+ → CO2 + L-lysine in the cytosol. diaminopimelate decarboxylase (EC 4.1.1.20), encoded by HMPREF8571_RS10450 or WP_000856542.1.